DUMP biosynthesis in Psychrobacter frigidicola

Class: Pyrimidine metabolism. Proteins placed by automatic annotation (unreviewed entries).

Sub-pathway: dUMP from dCTP (dUTP route)
Step 1 of 2: dCTP deaminase (EC 3.5.4.13). Genes: dcd (ES754_00945, A0A5C7A221)
  dCTP + H2O + H(+) = dUTP + NH4(+) [RHEA:22680]
Step 2 of 2: dUTP diphosphatase (EC 3.6.1.23). Genes: dut (ES754_00100, A0A5C7A1M9)
  dUTP + H2O = dUMP + diphosphate + H(+) [RHEA:10248]
